Organism: Actinomycetospora cinnamomea. Proteins placed by automatic annotation (unreviewed entries).

Sub-pathway: UDP-alpha-D-glucuronate from UDP-alpha-D-glucose
Step 1 of 1: UDP-glucose 6-dehydrogenase (EC 1.1.1.22). Genes: C8D89_1198 (A0A2U1EVG2), C8D89_110156 (A0A2U1F771)
  UDP-alpha-D-glucose + 2 NAD(+) + H2O = UDP-alpha-D-glucuronate + 2 NADH + 3 H(+) [RHEA:23596]

Pathway: UDP-alpha-D-glucuronate biosynthesis (nucleotide-sugar biosynthesis) in Actinomycetospora cinnamomea.
